Subunit: ATP5PD
Organism: Homo sapiens

Predicted complexes listed under this subunit:
ATP5PD, ATP5MG, ATP5ME [hu.MAP]
ATP5PD, MT-ATP6, ABCD1, NDUFA12 [Havugimana2012]
ATP5PD, ATP5MG, ATP5PB, ATP5ME, DNAJC28 [hu.MAP]
ATP5PD, MT-ATP6, MT-ATP8, ATP5PF, ATP5PB, ATP5F1D, ZFYVE27, SLC43A3, ATP5IF1 [hu.MAP3]
ATP5PD, MT-ATP6, ATP5PB, NTSR1, YIF1B, ZFYVE27, SLC43A3, CERS2, TMEM120A, SLC6A5 [hu.MAP3]
ATP5PD, ATP5MG, MT-ATP6, MT-ATP8, ATP5MC1, ATP5F1B, ATP5PB, ATP5F1D, NTSR1, ATP5F1C, ATP5F1E, ATP5ME, ZFYVE27, SLC43A3, ATP5IF1 [hu.MAP3]
B4GALT3, SLC19A2, ATP5PD, MT-ATP6, ATP5PF, ATP5PB, NTSR1, ATP5F1C, KDSR, YIF1B, ITPRIPL1, CERS6, RETREG3, SLC35F2, CERS2, TMEM120A, XYLT2, POMK, SLC6A5 [hu.MAP3]
B4GALT3, ATP5PD, MT-ATP6, ATP5MC1, ATP5PF, ATP5PB, NTSR1, ATP5F1C, KDSR, YIF1B, ITPRIPL1, CERS6, RETREG3, SLC35F2, CERS2, TMEM120A, XYLT2, POMK, SLC6A5 [hu.MAP3]